Malonyl-CoA biosynthesis in Moritella marina ATCC 15381

Class: Lipid metabolism. Proteins placed by automatic annotation (unreviewed entries).

Sub-pathway: malonyl-CoA from acetyl-CoA
Step 1 of 1: biotin carboxylase (EC 6.3.4.14). Genes: accC (FR932_15915, A0A5J6WQQ7)
  N(6)-biotinyl-L-lysyl-[protein] + hydrogencarbonate + ATP = N(6)-carboxybiotinyl-L-lysyl-[protein] + ADP + phosphate + H(+) [RHEA:13501]
Step 1 of 1: acetyl-CoA carboxytransferase (EC 2.1.3.15). Genes: accD (FR932_03350, A0A5J6WIB8), accA (FR932_20855, A0A5J6WTE1)
  N(6)-carboxybiotinyl-L-lysyl-[protein] + acetyl-CoA = N(6)-biotinyl-L-lysyl-[protein] + malonyl-CoA [RHEA:54728]
